Pathway: Pentose phosphate pathway - Croceibacter atlanticus
KEGG pathway cat00030
Organism: Croceibacter atlanticus (Prokaryotes > Bacteria > Bacteroidota > Croceibacter)
The steps and any description are KEGG's general ones. This genome's genes are matched to them by orthology.
Class: Metabolism > Carbohydrate metabolism

The pentose phosphate pathway is a process of glucose turnover that produces NADPH as reducing equivalents and pentoses as essential parts of nucleotides. There are two different phases in the pathway. One is irreversible oxidative phase in which glucose-6P is converted to ribulose-5P by oxidative decarboxylation, and NADPH is generated. The other is reversible non-oxidative phase in which phosphorylated sugars are interconverted to generate xylulose-5P, ribulose-5P, and ribose-5P. Phosphoribosyl pyrophosphate (PRPP) formed from ribose-5P is an activated compound used in the biosynthesis of histidine and purine/pyrimidine nucleotides. This pathway map also shows the Entner-Doudoroff pathway where 6-P-gluconate is dehydrated and then cleaved into pyruvate and glyceraldehyde-3P.

## Pentose phosphate pathway, non-oxidative phase, fructose-6P => ribose-5P (module M00007, complete in this genome)
Step 1: D-Fructose 6-phosphate + D-Glyceraldehyde 3-phosphate <=> D-Erythrose 4-phosphate + D-Xylulose 5-phosphate (R01067, EC 2.2.1.1). Catalysed by transketolase: CA2559_00870, CA2559_00875.
Step 2: D-Erythrose 4-phosphate + D-Fructose 6-phosphate <=> Sedoheptulose 7-phosphate + D-Glyceraldehyde 3-phosphate. Sedoheptulose 7-phosphate + D-Glyceraldehyde 3-phosphate <=> D-Erythrose 4-phosphate + D-Fructose 6-phosphate (R08575, EC 2.2.1.2). Catalysed by transaldolase: CA2559_10763.
Step 3: Sedoheptulose 7-phosphate + D-Glyceraldehyde 3-phosphate <=> D-Ribose 5-phosphate + D-Xylulose 5-phosphate (R01641, EC 2.2.1.1). Catalysed by transketolase: CA2559_00870, CA2559_00875.
Step 4: D-Xylulose 5-phosphate <=> D-Ribulose 5-phosphate. D-Ribulose 5-phosphate <=> D-Xylulose 5-phosphate (R01529, EC 5.1.3.1). Catalysed by ribulose-phosphate 3-epimerase: CA2559_12473.
Step 5: D-Ribulose 5-phosphate <=> D-Ribose 5-phosphate. D-Ribose 5-phosphate <=> D-Ribulose 5-phosphate (R01056, EC 5.3.1.6). Catalysed by ribose 5-phosphate isomerase B: CA2559_03435.

## Pentose phosphate pathway (Pentose phosphate cycle) (module M00004, partly present)
Step 1: beta-D-Glucose 6-phosphate => D-Glucono-1,5-lactone 6-phosphate. Reaction R02736 or R10907. No gene is listed for this step.
Step 2: D-Glucono-1,5-lactone 6-phosphate => 6-Phospho-D-gluconate. Reaction R02035. No gene is listed for this step.
Step 3: 6-Phospho-D-gluconate => D-Ribulose 5-phosphate. Reaction R01528 or R10221. No gene is listed for this step.
Step 4: D-Ribulose 5-phosphate <=> D-Xylulose 5-phosphate. Reaction R01529 (CA2559_12473), as in step 4 of module M00007.
Step 5: From the product of step 3: D-Ribulose 5-phosphate <=> D-Ribose 5-phosphate. Reaction R01056 (CA2559_03435), as in step 5 of module M00007.
Step 6: D-Ribose 5-phosphate + D-Xylulose 5-phosphate <=> Sedoheptulose 7-phosphate + D-Glyceraldehyde 3-phosphate. Reaction R01641 (CA2559_00870, CA2559_00875), as in step 3 of module M00007.
Step 7: Sedoheptulose 7-phosphate + D-Glyceraldehyde 3-phosphate <=> D-Erythrose 4-phosphate + D-Fructose 6-phosphate. Reaction R08575 (CA2559_10763), as in step 2 of module M00007.
Step 8: D-Erythrose 4-phosphate + D-Xylulose 5-phosphate <=> D-Fructose 6-phosphate + D-Glyceraldehyde 3-phosphate. Reaction R01067 (CA2559_00870, CA2559_00875), as in step 1 of module M00007.
Step 9: D-Fructose 6-phosphate <=> alpha-D-Glucose 6-phosphate. alpha-D-Glucose 6-phosphate <=> D-Fructose 6-phosphate (R13199, EC 5.3.1.9). Catalysed by glucose-6-phosphate isomerase: CA2559_05125.
Step 10: alpha-D-Glucose 6-phosphate <=> beta-D-Glucose 6-phosphate (R02739, EC 5.3.1.9). Catalysed by glucose-6-phosphate isomerase: CA2559_05125.

## Formaldehyde assimilation, ribulose monophosphate pathway (module M00345, partly present)
Step 1: D-Ribulose 5-phosphate + Formaldehyde <=> D-arabino-Hex-3-ulose 6-phosphate. Reaction R05338. No gene is listed for this step.
Step 2: D-arabino-Hex-3-ulose 6-phosphate <=> D-Fructose 6-phosphate. Reaction R05339. No gene is listed for this step.
Step 3: D-Fructose 6-phosphate => D-Fructose 1,6-bisphosphate. ATP + D-Fructose 6-phosphate <=> ADP + D-Fructose 1,6-bisphosphate (R00756, EC 2.7.1.11). Catalysed by 6-phosphofructokinase 1: CA2559_05110.
Step 4: D-Fructose 1,6-bisphosphate <=> D-Glyceraldehyde 3-phosphate. D-Fructose 1,6-bisphosphate <=> Glycerone phosphate + D-Glyceraldehyde 3-phosphate (R01068, EC 4.1.2.13). Catalysed by fructose-bisphosphate aldolase, class II: CA2559_12268.

## Further reactions
2-Dehydro-3-deoxy-6-phospho-D-gluconate <=> D-Glyceraldehyde 3-phosphate + Pyruvate (R05605, EC 4.1.2.14). Catalysed by 2-dehydro-3-deoxyphosphogluconate aldolase / (4S)-4-hydroxy-2-oxoglutarate aldolase: CA2559_11453.
D-Ribose 5-phosphate <=> 5-Phospho-alpha-D-ribose 1-diphosphate. ATP + D-Ribose 5-phosphate <=> AMP + 5-Phospho-alpha-D-ribose 1-diphosphate (R01049, EC 2.7.6.1). Catalysed by ribose-phosphate pyrophosphokinase: CA2559_04015.
2-Dehydro-3-deoxy-D-gluconate => 2-Dehydro-3-deoxy-6-phospho-D-gluconate. ATP + 2-Dehydro-3-deoxy-D-gluconate <=> ADP + 2-Dehydro-3-deoxy-6-phospho-D-gluconate (R01541, EC 2.7.1.45). Catalysed by 2-dehydro-3-deoxygluconokinase: CA2559_11458.
D-Fructose 1,6-bisphosphate => D-Fructose 6-phosphate. D-Fructose 1,6-bisphosphate + H2O <=> D-Fructose 6-phosphate + Orthophosphate (R00762, EC 3.1.3.11). Catalysed by fructose-1,6-bisphosphatase I: CA2559_02300.
alpha-D-Glucose 6-phosphate <=> beta-D-Fructose 6-phosphate (R02740, EC 5.3.1.9). Catalysed by glucose-6-phosphate isomerase: CA2559_05125.
alpha-D-Ribose 1-phosphate <=> D-Ribose 5-phosphate (R01057, EC 5.4.2.2). Catalysed by phosphoglucomutase: CA2559_11243.

## Modules complete in this genome
PRPP biosynthesis, ribose-5P => PRPP (M00005)
Pentose phosphate pathway, non-oxidative phase, fructose-6P => ribose-5P (M00007)
